A KEGG organism pathway
Organism: Jejuibacter calystegiae (Prokaryotes > Bacteria > Enterobacteria > Jejuibacter)
Derived from the reference map by orthology, which does not show that the pathway is active here.

Reaction sequence 1:
Step 1: Putrescine => gamma-L-Glutamylputrescine. ATP + L-Glutamate + Putrescine <=> ADP + Orthophosphate + gamma-L-Glutamylputrescine (R07414, EC 6.3.1.11). Catalysed by gamma-glutamylputrescine synthase: FEM41_12205.
Step 2: gamma-L-Glutamylputrescine => gamma-Glutamyl-gamma-aminobutyraldehyde. gamma-L-Glutamylputrescine + H2O + Oxygen <=> gamma-Glutamyl-gamma-aminobutyraldehyde + Ammonia + Hydrogen peroxide (R07415, EC 1.4.3.-). Catalysed by gamma-glutamylputrescine oxidase: FEM41_12225, FEM41_12395.
Step 3: gamma-Glutamyl-gamma-aminobutyraldehyde => 4-(L-gamma-Glutamylamino)butanoate. gamma-Glutamyl-gamma-aminobutyraldehyde + NAD+ + H2O <=> 4-(L-gamma-Glutamylamino)butanoate + NADH + H+ (R07417, EC 1.2.1.99). Catalysed by 4-(gamma-glutamylamino)butanal dehydrogenase: FEM41_09645, puuC (FEM41_12220). Alternatively: gamma-Glutamyl-gamma-aminobutyraldehyde + NADP+ + H2O <=> 4-(L-gamma-Glutamylamino)butanoate + NADPH + H+ (R07418, EC 1.2.1.99). Catalysed by 4-(gamma-glutamylamino)butanal dehydrogenase: FEM41_09645, puuC.
Step 4: 4-(L-gamma-Glutamylamino)butanoate => 4-Aminobutanoate. 4-(L-gamma-Glutamylamino)butanoate + H2O <=> 4-Aminobutanoate + L-Glutamate (R07419, EC 3.5.1.94). Catalysed by gamma-glutamyl-gamma-aminobutyrate hydrolase: puuD (FEM41_12210).

Reaction sequence 2:
Step 1: L-Arginine => N2-Succinyl-L-arginine. Succinyl-CoA + L-Arginine <=> CoA + N2-Succinyl-L-arginine (R00832, EC 2.3.1.109). Catalysed by arginine N-succinyltransferase: astA (FEM41_15990).
Step 2: N2-Succinyl-L-arginine => N2-Succinyl-L-ornithine. N2-Succinyl-L-arginine + 2 H2O <=> N2-Succinyl-L-ornithine + CO2 + 2 Ammonia (R04189, EC 3.5.3.23). Catalysed by succinylarginine dihydrolase: astB (FEM41_16000).
Step 3: N2-Succinyl-L-ornithine => N-Succinyl-L-glutamate 5-semialdehyde. N2-Succinyl-L-ornithine + 2-Oxoglutarate <=> N-Succinyl-L-glutamate 5-semialdehyde + L-Glutamate (R04217, EC 2.6.1.81). Catalysed by succinylornithine aminotransferase: FEM41_15985.
Step 4: N-Succinyl-L-glutamate 5-semialdehyde => N-Succinyl-L-glutamate. N-Succinyl-L-glutamate 5-semialdehyde + NAD+ + H2O <=> N-Succinyl-L-glutamate + NADH + H+ (R05049, EC 1.2.1.71). Catalysed by succinylglutamic semialdehyde dehydrogenase: astD (FEM41_15995).
Step 5: N-Succinyl-L-glutamate => L-Glutamate. N-Succinyl-L-glutamate + H2O <=> L-Glutamate + Succinate (R00411, EC 3.5.1.96). Catalysed by succinylglutamate desuccinylase: astE (FEM41_16005).

Reaction sequence 3:
Step 1: L-Arginine => Agmatine. L-Arginine <=> Agmatine + CO2 (R00566, EC 4.1.1.19). Catalysed by arginine decarboxylase: adiA (FEM41_07630); arginine decarboxylase: speA (FEM41_01010).
Step 2: Agmatine => Putrescine. Agmatine + H2O <=> Putrescine + Urea (R01157, EC 3.5.3.11). Catalysed by agmatinase: speB (FEM41_01005).
Step 3: New starting compound: S-Adenosyl-L-methionine => S-Adenosylmethioninamine. S-Adenosyl-L-methionine + H+ <=> S-Adenosylmethioninamine + CO2 (R00178, EC 4.1.1.50). Catalysed by S-adenosylmethionine decarboxylase: speD (FEM41_09790).
Step 4: S-Adenosylmethioninamine + Putrescine => Spermidine. S-Adenosylmethioninamine + Putrescine <=> 5'-Methylthioadenosine + Spermidine (R01920, EC 2.5.1.16). Catalysed by spermidine synthase: speE (FEM41_09795).

Reaction sequence 4:
Step 1: L-Glutamate => L-Glutamyl 5-phosphate. ATP + L-Glutamate <=> ADP + L-Glutamyl 5-phosphate (R00239, EC 2.7.2.11). Catalysed by glutamate 5-kinase: proB (FEM41_10410).
Step 2: L-Glutamyl 5-phosphate => L-Glutamate 5-semialdehyde. L-Glutamate 5-semialdehyde + Orthophosphate + NADP+ <=> L-Glutamyl 5-phosphate + NADPH + H+ (R03313, EC 1.2.1.41). Catalysed by glutamate-5-semialdehyde dehydrogenase: proA (FEM41_10415).
Step 3: L-Glutamate 5-semialdehyde <=> (S)-1-Pyrroline-5-carboxylate. L-Glutamate 5-semialdehyde <=> (S)-1-Pyrroline-5-carboxylate + H2O (R03314). Non-enzymatic.
Step 4: (S)-1-Pyrroline-5-carboxylate <=> L-Proline. L-Proline + NADP+ <=> (S)-1-Pyrroline-5-carboxylate + NADPH + H+ (R01251, EC 1.5.1.2). Catalysed by pyrroline-5-carboxylate reductase: proC (FEM41_24285).

Reaction sequence 5:
Step 1: L-Proline => (S)-1-Pyrroline-5-carboxylate. L-Proline + Quinone <=> (S)-1-Pyrroline-5-carboxylate + Hydroquinone (R01253, EC 1.5.5.2). Catalysed by RHH-type transcriptional regulator, proline utilization regulon repressor / proline dehydrogenase / delta 1-pyrroline-5-carboxylate dehydrogenase: putA (FEM41_15115).
Step 2: (S)-1-Pyrroline-5-carboxylate <=> L-Glutamate 5-semialdehyde. L-Glutamate 5-semialdehyde <=> (S)-1-Pyrroline-5-carboxylate + H2O (R03314). Non-enzymatic.
Step 3: L-Glutamate 5-semialdehyde => L-Glutamate. L-Glutamate 5-semialdehyde + NADP+ + H2O <=> L-Glutamate + NADPH + H+ (R13148, EC 1.2.1.88). Catalysed by RHH-type transcriptional regulator, proline utilization regulon repressor / proline dehydrogenase / delta 1-pyrroline-5-carboxylate dehydrogenase: putA.

Further reactions:
(S)-1-Pyrroline-5-carboxylate <=> L-Proline. L-Proline + NAD+ <=> (S)-1-Pyrroline-5-carboxylate + NADH + H+ (R01248, EC 1.5.1.2). Catalysed by pyrroline-5-carboxylate reductase: proC.
L-Ornithine => Putrescine. L-Ornithine <=> Putrescine + CO2 (R00670, EC 4.1.1.17). Catalysed by ornithine decarboxylase: FEM41_01200.
4-Guanidinobutanamide => 4-Guanidinobutanoate. 4-Guanidinobutanamide + H2O <=> 4-Guanidinobutanoate + Ammonia (R03180, EC 3.5.1.4). Catalysed by amidase: FEM41_10665.
Putrescine => N-Acetylputrescine. Acetyl-CoA + Putrescine <=> CoA + N-Acetylputrescine (R01154, EC 2.3.1.57). Catalysed by diamine N-acetyltransferase: speG (FEM41_16990).
Putrescine => 4-Aminobutyraldehyde. Putrescine + Pyruvate <=> 4-Aminobutyraldehyde + L-Alanine (R08714, EC 2.6.1.113). Catalysed by putrescine---pyruvate transaminase: FEM41_09655.
Creatinine <=> Creatine. Creatinine + H2O <=> Creatine (R01884, EC 3.5.2.10). Catalysed by creatinine amidohydrolase: FEM41_11265.
Creatinine => N-Methylhydantoin. Creatinine + H2O <=> N-Methylhydantoin + Ammonia (R02922, EC 3.5.4.21). Catalysed by cytosine/creatinine deaminase: codA (FEM41_08790).
N-Methylhydantoin <=> N-Carbamoylsarcosine. ATP + N-Methylhydantoin + 2 H2O <=> ADP + Orthophosphate + N-Carbamoylsarcosine (R03187, EC 3.5.2.14). Catalysed by N-methylhydantoinase A: FEM41_06835.
L-Glutamate 5-semialdehyde => L-Glutamate. L-Glutamate 5-semialdehyde + NAD+ + H2O <=> L-Glutamate + NADH + H+ (R00245, EC 1.2.1.88). Catalysed by RHH-type transcriptional regulator, proline utilization regulon repressor / proline dehydrogenase / delta 1-pyrroline-5-carboxylate dehydrogenase: putA.
(S)-1-Pyrroline-5-carboxylate => L-Glutamate. (S)-1-Pyrroline-5-carboxylate + NAD+ + 2 H2O <=> L-Glutamate + NADH + H+ (R00707, EC 1.2.1.88). Catalysed by RHH-type transcriptional regulator, proline utilization regulon repressor / proline dehydrogenase / delta 1-pyrroline-5-carboxylate dehydrogenase: putA.
L-1-Pyrroline-3-hydroxy-5-carboxylate => Hydroxyproline. Hydroxyproline + NAD+ <=> L-1-Pyrroline-3-hydroxy-5-carboxylate + NADH + H+ (R03291, EC 1.5.1.2). Catalysed by pyrroline-5-carboxylate reductase: proC.
L-1-Pyrroline-3-hydroxy-5-carboxylate => Hydroxyproline. Hydroxyproline + NADP+ <=> L-1-Pyrroline-3-hydroxy-5-carboxylate + NADPH + H+ (R03293, EC 1.5.1.2). Catalysed by pyrroline-5-carboxylate reductase: proC.
L-4-Hydroxyglutamate semialdehyde => L-erythro-4-Hydroxyglutamate. L-erythro-4-Hydroxyglutamate + NADH + H+ <=> L-4-Hydroxyglutamate semialdehyde + NAD+ + H2O (R05051, EC 1.2.1.88). Catalysed by RHH-type transcriptional regulator, proline utilization regulon repressor / proline dehydrogenase / delta 1-pyrroline-5-carboxylate dehydrogenase: putA.
L-erythro-4-Hydroxyglutamate => (4R)-4-Hydroxy-2-oxoglutarate. L-erythro-4-Hydroxyglutamate + 2-Oxoglutarate <=> (4R)-4-Hydroxy-2-oxoglutarate + L-Glutamate (R05052, EC 2.6.1.1). Catalysed by aspartate aminotransferase: FEM41_14470.
L-erythro-4-Hydroxyglutamate => (4R)-4-Hydroxy-2-oxoglutarate. D-Aspartate + (4R)-4-Hydroxy-2-oxoglutarate <=> Oxaloacetate + L-erythro-4-Hydroxyglutamate (R05053, EC 2.6.1.21). Catalysed by D-alanine transaminase: FEM41_20725.
L-1-Pyrroline-3-hydroxy-5-carboxylate => L-erythro-4-Hydroxyglutamate. L-1-Pyrroline-3-hydroxy-5-carboxylate + NAD+ + 2 H2O <=> L-erythro-4-Hydroxyglutamate + NADH + H+ (R04444, EC 1.2.1.88). Catalysed by RHH-type transcriptional regulator, proline utilization regulon repressor / proline dehydrogenase / delta 1-pyrroline-5-carboxylate dehydrogenase: putA.
L-1-Pyrroline-3-hydroxy-5-carboxylate => L-erythro-4-Hydroxyglutamate. L-1-Pyrroline-3-hydroxy-5-carboxylate + NADP+ + 2 H2O <=> L-erythro-4-Hydroxyglutamate + NADPH + H+ (R04445, EC 1.2.1.88). Catalysed by RHH-type transcriptional regulator, proline utilization regulon repressor / proline dehydrogenase / delta 1-pyrroline-5-carboxylate dehydrogenase: putA.

Name of this pathway: Arginine and proline metabolism - Jejuibacter calystegiae
KEGG pathway izh00330
Class: Metabolism > Amino acid metabolism

Modules complete in this genome:
Polyamine biosynthesis, arginine => agmatine => putrescine => spermidine (M00133)
GABA biosynthesis, prokaryotes, putrescine => GABA (M00136)
Proline biosynthesis, glutamate => proline (M00015)
Arginine succinyltransferase pathway, arginine => glutamate (M00879)
Proline degradation, proline => glutamate (M00970)
